Organism: Antarctobacter heliothermus. Proteins placed by automatic annotation (unreviewed entries).

Member: anhydro-N-acetylmuramic acid kinase (EC 2.7.1.170). Genes: anmK (ANTHELSMS3_03051, A0A222E667)
  1,6-anhydro-N-acetyl-beta-muramate + ATP + H2O = N-acetyl-D-muramate 6-phosphate + ADP + H(+) [RHEA:24952]

Pathway: 1,6-anhydro-N-acetylmuramate degradation (amino-sugar metabolism) in Antarctobacter heliothermus.
